Organism: Fulmarus glacialis. Proteins placed by automatic annotation (unreviewed entries).

Sub-pathway: (R)-noradrenaline from dopamine
Step 1 of 1: dopamine beta-monooxygenase (EC 1.14.17.1). Genes: N327_07697 (A0A093J6N4)
  dopamine + 2 L-ascorbate + O2 = (R)-noradrenaline + 2 monodehydro-L-ascorbate radical + H2O [RHEA:19117]

Pathway: (R)-noradrenaline biosynthesis (catecholamine biosynthesis) in Fulmarus glacialis.
